Organism: Collinsella stercoris DSM 13279. Proteins placed by automatic annotation (unreviewed entries).

Member: glucosamine-1-phosphate N-acetyltransferase (EC 2.3.1.157); UDP-N-acetylglucosamine diphosphorylase (EC 2.7.7.23). Genes: glmU (COLSTE_02244, B6GDR1)
  alpha-D-glucosamine 1-phosphate + acetyl-CoA = N-acetyl-alpha-D-glucosamine 1-phosphate + CoA + H(+) [RHEA:13725]
  N-acetyl-alpha-D-glucosamine 1-phosphate + UTP + H(+) = UDP-N-acetyl-alpha-D-glucosamine + diphosphate [RHEA:13509]

Pathway: LPS lipid A biosynthesis (bacterial outer membrane biogenesis) in Collinsella stercoris DSM 13279.
